CTP biosynthesis via de novo pathway in Inquilinus limosus

Class: Pyrimidine metabolism. Proteins placed by automatic annotation (unreviewed entries).

Sub-pathway: UDP from UMP (UMPK route)
Step 1 of 1: UMP kinase (EC 2.7.4.22). Genes: pyrH (BWR60_28370, A0A211ZEI6), pyrH (BWR60_22120, A0A211ZI46)
  UMP + ATP = UDP + ADP [RHEA:24400]

Sub-pathway: CTP from UDP
Step 2 of 2: CTP synthase (glutamine hydrolyzing) (EC 6.3.4.2). Genes: pyrG (BWR60_04995, A0A211ZSK4)
  UTP + L-glutamine + ATP + H2O = CTP + L-glutamate + ADP + phosphate + 2 H(+) [RHEA:26426]
  UTP + NH4(+) + ATP = CTP + ADP + phosphate + 2 H(+) [RHEA:16597]
  L-glutamine + H2O = L-glutamate + NH4(+) [RHEA:15889]
